Organism: Lonicera japonica
Source: MapMan bin assignment (PLAZA 5.0)

Genes assigned to this bin (2):
- Lju12250A0T27
- Lj7A340T34

MapMan bin: Photosynthesis > photophosphorylation > photosystem II > photosynthetic acclimation > non-photochemical quenching (NPQ) > qE/qZ-type quenching > pH-sensor protein (PsbS)
Identifier: 1.1.1.5.3.1.1
Parent bin: Photosynthesis > photophosphorylation > photosystem II > photosynthetic acclimation > non-photochemical quenching (NPQ) > qE/qZ-type quenching
